Organism: Aphis craccivora. Proteins placed by automatic annotation (unreviewed entries).

Sub-pathway: hypotaurine from L-cysteine
Step 1 of 2: cysteine dioxygenase (EC 1.13.11.20). Genes: FWK35_00005072 (A0A6G0Z4I7)
  L-cysteine + O2 = 3-sulfino-L-alanine + H(+) [RHEA:20441]

Pathway: taurine biosynthesis (organosulfur biosynthesis) in Aphis craccivora.
